Lipoprotein biosynthesis (diacylglyceryl transfer) in Aliidiomarina haloalkalitolerans

Class: Protein modification. Proteins placed by automatic annotation (unreviewed entries).

Member: phosphatidylglycerol--prolipoprotein diacylglyceryl transferase (EC 2.5.1.145). Genes: lgt (CWE06_08545, A0A432VT16)
  L-cysteinyl-[prolipoprotein] + a 1,2-diacyl-sn-glycero-3-phospho-(1'-sn-glycerol) = an S-1,2-diacyl-sn-glyceryl-L-cysteinyl-[prolipoprotein] + sn-glycerol 1-phosphate + H(+) [RHEA:56712]
